Organism: Methylomusa anaerophila. Proteins placed by automatic annotation (unreviewed entries).

Member: ribonucleoside-diphosphate reductase (EC 1.17.4.1). Genes: nrdZ (MAMMFC1_03388, A0A348ANP5)
  a 2'-deoxyribonucleoside 5'-diphosphate + [thioredoxin]-disulfide + H2O = a ribonucleoside 5'-diphosphate + [thioredoxin]-dithiol [RHEA:23252]

Pathway: DNA replication (genetic information processing) in Methylomusa anaerophila.
